L-methionine biosynthesis via de novo pathway in Vibrio superstes NBRC 103154

Class: Amino-acid biosynthesis. Proteins placed by automatic annotation (unreviewed entries).

Sub-pathway: L-homoserine from L-aspartate
Step 1 of 3: aspartate kinase (EC 2.7.2.4). Genes: VSU01S_32180 (A0A511QUD4), VSU01S_32240 (A0A511QUE0)
  L-aspartate + ATP = 4-phospho-L-aspartate + ADP [RHEA:23776]
Step 1 of 3: aspartate kinase (EC 2.7.2.4); homoserine dehydrogenase (EC 1.1.1.3). Genes: metL (VSU01S_04300, A0A511QLH7), thrA (VSU01S_06740, A0A511QM88)
  L-aspartate + ATP = 4-phospho-L-aspartate + ADP [RHEA:23776]
  L-homoserine + NAD(+) = L-aspartate 4-semialdehyde + NADH + H(+) [RHEA:15757]
  L-homoserine + NADP(+) = L-aspartate 4-semialdehyde + NADPH + H(+) [RHEA:15761]
Step 2 of 3: aspartate-semialdehyde dehydrogenase (EC 1.2.1.11). Genes: asd (VSU01S_20850, A0A511QR91), asd2 (VSU01S_22490, A0A511QRM5)
  L-aspartate 4-semialdehyde + phosphate + NADP(+) = 4-phospho-L-aspartate + NADPH + H(+) [RHEA:24284]

Sub-pathway: L-methionine from L-homocysteine (MetE route)
Step 1 of 1: 5-methyltetrahydropteroyltriglutamate--homocysteine S-methyltransferase (EC 2.1.1.14). Genes: metE (VSU01S_40500, A0A511QWQ5)
  5-methyltetrahydropteroyltri-L-glutamate + L-homocysteine = tetrahydropteroyltri-L-glutamate + L-methionine [RHEA:21196]

Sub-pathway: L-methionine from L-homocysteine (MetH route)
Step 1 of 1: methionine synthase (EC 2.1.1.13). Genes: metH (VSU01S_32190, A0A511QUE6)
  (6S)-5-methyl-5,6,7,8-tetrahydrofolate + L-homocysteine = (6S)-5,6,7,8-tetrahydrofolate + L-methionine [RHEA:11172]

Sub-pathway: O-succinyl-L-homoserine from L-homoserine
Step 1 of 1: homoserine O-succinyltransferase (EC 2.3.1.46). Genes: metA (VSU01S_32210, A0A511QW50)
  L-homoserine + succinyl-CoA = O-succinyl-L-homoserine + CoA [RHEA:22008]
